Organism: Sulfidibacter corallicola. Proteins placed by automatic annotation (unreviewed entries).

Sub-pathway: N(2)-acetyl-L-ornithine from L-glutamate
Step 1 of 4: amino-acid N-acetyltransferase (EC 2.3.1.1); glutamate N-acetyltransferase (EC 2.3.1.35). Genes: argJ (J3U87_15180, A0A8A4TX61)
  L-glutamate + acetyl-CoA = N-acetyl-L-glutamate + CoA + H(+) [RHEA:24292]
  N(2)-acetyl-L-ornithine + L-glutamate = N-acetyl-L-glutamate + L-ornithine [RHEA:15349]
Step 2 of 4: acetylglutamate kinase (EC 2.7.2.8). Genes: argB (J3U87_15190, A0A8A4TWD0)
  N-acetyl-L-glutamate + ATP = N-acetyl-L-glutamyl 5-phosphate + ADP [RHEA:14629]
Step 3 of 4: N-acetyl-gamma-glutamyl-phosphate reductase (EC 1.2.1.38). Genes: argC (J3U87_15195, A0A8A4TXF6)
  N-acetyl-L-glutamate 5-semialdehyde + phosphate + NADP(+) = N-acetyl-L-glutamyl 5-phosphate + NADPH + H(+) [RHEA:21588]

Sub-pathway: carbamoyl phosphate from bicarbonate
Step 1 of 1: carbamoyl-phosphate synthase (glutamine-hydrolyzing) (EC 6.3.5.5). Genes: carA (J3U87_15120, A0A8A4TV01)
  hydrogencarbonate + L-glutamine + 2 ATP + H2O = carbamoyl phosphate + L-glutamate + 2 ADP + phosphate + 2 H(+) [RHEA:18633]
  L-glutamine + H2O = L-glutamate + NH4(+) [RHEA:15889]
Step 1 of 1: carbamoyl-phosphate synthase (glutamine-hydrolyzing) (EC 6.3.5.5); carbamoyl-phosphate synthase (ammonia) (EC 6.3.4.16). Genes: carB (J3U87_15125, A0A8A4TWB0)
  hydrogencarbonate + L-glutamine + 2 ATP + H2O = carbamoyl phosphate + L-glutamate + 2 ADP + phosphate + 2 H(+) [RHEA:18633]
  hydrogencarbonate + NH4(+) + 2 ATP = carbamoyl phosphate + 2 ADP + phosphate + 2 H(+) [RHEA:18029]

Sub-pathway: L-arginine from L-ornithine and carbamoyl phosphate
Step 2 of 3: argininosuccinate synthase (EC 6.3.4.5). Genes: argG (J3U87_11460, A0A8A4TSY5)
  L-citrulline + L-aspartate + ATP = 2-(N(omega)-L-arginino)succinate + AMP + diphosphate + H(+) [RHEA:10932]
Step 3 of 3: argininosuccinate lyase (EC 4.3.2.1). Genes: argH (J3U87_11465, A0A8A4TU72)
  2-(N(omega)-L-arginino)succinate = fumarate + L-arginine [RHEA:24020]

Not placed at a step:
Other members. Genes: J3U87_32430 (A0A8A4TK51), argR (J3U87_32435, A0A8A4TLG8)

Pathway: L-arginine biosynthesis (amino-acid biosynthesis) in Sulfidibacter corallicola.
